Organism: Rodentibacter genomosp. 2. Proteins placed by automatic annotation (unreviewed entries).

Sub-pathway: (4-hydroxyphenyl)pyruvate from prephenate (NAD(+) route)
Step 1 of 1: prephenate dehydrogenase (EC 1.3.1.12); chorismate mutase (EC 5.4.99.5). Genes: BKK55_07285 (A0A1V3JFR7)
  prephenate + NAD(+) = 3-(4-hydroxyphenyl)pyruvate + CO2 + NADH [RHEA:13869]
  chorismate = prephenate [RHEA:13897]

Pathway: L-tyrosine biosynthesis (amino-acid biosynthesis) in Rodentibacter genomosp. 2.
